Pathway: Riboflavin metabolism - Devosia neptuniae
KEGG pathway dnp00740
Organism: Devosia neptuniae (Prokaryotes > Bacteria > Alphaproteobacteria > Devosia)
The steps and any description are KEGG's general ones. This genome's genes are matched to them by orthology.
Class: Metabolism > Metabolism of cofactors and vitamins

[Reactions]
GTP => 2,5-Diamino-6-(5-phospho-D-ribosylamino)pyrimidin-4(3H)-one. GTP + 4 H2O <=> Formate + 2,5-Diamino-6-(5-phospho-D-ribosylamino)pyrimidin-4(3H)-one + 2 Orthophosphate (R00425, EC 3.5.4.25). Catalysed by 3,4-dihydroxy 2-butanone 4-phosphate synthase / GTP cyclohydrolase II: ribB (N8A98_16940).
2,5-Diamino-6-(5-phospho-D-ribosylamino)pyrimidin-4(3H)-one => 5-Amino-6-(5'-phosphoribosylamino)uracil. 2,5-Diamino-6-(5-phospho-D-ribosylamino)pyrimidin-4(3H)-one + H2O <=> 5-Amino-6-(5'-phosphoribosylamino)uracil + Ammonia (R03459, EC 3.5.4.26). Catalysed by diaminohydroxyphosphoribosylaminopyrimidine deaminase / 5-amino-6-(5-phosphoribosylamino)uracil reductase: ribD (N8A98_21700).
5-Amino-6-(5'-phosphoribosylamino)uracil => 5-Amino-6-(5'-phospho-D-ribitylamino)uracil. 5-Amino-6-(5'-phospho-D-ribitylamino)uracil + NADP+ <=> 5-Amino-6-(5'-phosphoribosylamino)uracil + NADPH + H+ (R03458, EC 1.1.1.193). Catalysed by diaminohydroxyphosphoribosylaminopyrimidine deaminase / 5-amino-6-(5-phosphoribosylamino)uracil reductase: ribD.
D-Ribulose 5-phosphate => L-3,4-Dihydroxybutan-2-one 4-phosphate. D-Ribulose 5-phosphate <=> L-3,4-Dihydroxybutan-2-one 4-phosphate + Formate (R07281, EC 4.1.99.12). Catalysed by 3,4-dihydroxy 2-butanone 4-phosphate synthase / GTP cyclohydrolase II: ribB.
5-Amino-6-(1-D-ribitylamino)uracil + L-3,4-Dihydroxybutan-2-one 4-phosphate => 6,7-Dimethyl-8-(D-ribityl)lumazine. 5-Amino-6-(1-D-ribitylamino)uracil + L-3,4-Dihydroxybutan-2-one 4-phosphate <=> 6,7-Dimethyl-8-(D-ribityl)lumazine + 2 H2O + Orthophosphate (R04457, EC 2.5.1.78). Catalysed by 6,7-dimethyl-8-ribityllumazine synthase: N8A98_21690.
Riboflavin => FMN. ATP + Riboflavin <=> ADP + FMN (R00549, EC 2.7.1.26). Catalysed by riboflavin kinase / FMN adenylyltransferase: N8A98_04830.
FMN => FAD. ATP + FMN <=> Diphosphate + FAD (R00161, EC 2.7.7.2). Catalysed by riboflavin kinase / FMN adenylyltransferase: N8A98_04830.
Reduced FMN => Dimethylbenzimidazole. Reduced FMN + Oxygen <=> Dimethylbenzimidazole + D-Erythrose 4-phosphate + H2O (R09083, EC 1.13.11.79). Catalysed by 5,6-dimethylbenzimidazole synthase: bluB (N8A98_04085).
